EMBL GEMs Bacillus patagoniensis DSM 16117: Glyoxylate and dicarboxylate metabolism
Organism: Bacillus patagoniensis DSM 16117
4 reactions and 5 genes.
The model file names no subsystems; reactions are grouped by the subsystem or pathway that their identifiers have in BiGG, VMH, KEGG or MetaCyc, so a group may be only a fragment of its pathway.

- Glycolate + O2 -> Glyoxylate + Hydrogen peroxide in the cytosol. Glycolate oxidase (EC 1.1.3.15), encoded by WP_078394922.1.
- Glyoxylate + H2O + Nicotinamide adenine dinucleotide -> 2 H+ + Nicotinamide adenine dinucleotide - reduced + Oxalate in the cytosol. Glyoxylate oxidase, encoded by WP_078391242.1 or WP_078392575.1 or WP_078394007.1.
- Glyoxylate + L-Serine <-> Glycine + Hydroxypyruvate in the cytosol. Serine-glyoxilate aminotransferase (EC 2.6.1.45), no gene assigned.
- Glycine + H2O + O2 -> Glyoxylate + Hydrogen peroxide + Ammonium in the cytosol. Glycine oxidase (EC 1.4.3.19, 1.4.3.3), encoded by WP_078391330.1.